FAD biosynthesis in Rhodococcus gordoniae

Class: Cofactor biosynthesis. Proteins placed by automatic annotation (unreviewed entries).

Sub-pathway: FAD from FMN
Step 1 of 1: FAD synthase (EC 2.7.7.2); riboflavin kinase (EC 2.7.1.26). Genes: ribF (NCTC13296_00471, A0A379LUE5)
  FMN + ATP + H(+) = FAD + diphosphate [RHEA:17237]
  riboflavin + ATP = FMN + ADP + H(+) [RHEA:14357]
